L-proline degradation into L-glutamate in Catharus ustulatus

Class: Amino-acid degradation. Proteins placed by automatic annotation (unreviewed entries).

Sub-pathway: L-glutamate from L-proline
Step 2 of 2: L-glutamate gamma-semialdehyde dehydrogenase (EC 1.2.1.88). Genes: ALDH4A1 (A0A8C3V3V1)
  L-glutamate 5-semialdehyde + NAD(+) + H2O = L-glutamate + NADH + 2 H(+) [RHEA:30235]
